Lipopolysaccharide biosynthesis in Cycloclasticus zancles 78-ME

Class: Bacterial outer membrane biogenesis. Proteins placed by automatic annotation (unreviewed entries).

Member: 3-deoxy-8-phosphooctulonate synthase (EC 2.5.1.55). Genes: kdsA (CYCME_1569, S5T8F0)
  D-arabinose 5-phosphate + phosphoenolpyruvate + H2O = 3-deoxy-alpha-D-manno-2-octulosonate-8-phosphate + phosphate [RHEA:14053]
